# Two-component system - Pectobacterium actinidiae
KEGG pathway pacb02020
Organism: Pectobacterium actinidiae (Prokaryotes > Bacteria > Enterobacteria > Pectobacterium)
Derived from the reference map by orthology, which does not show that the pathway is active here.
Class: Environmental Information Processing > Signal transduction

## Interactions and regulation (reference wiring, genes placed by orthology)
Orthophosphate is linked to phoR (relation type not given).
phoR activates phoB by phosphorylation.
phoB induces expression of M9782_00200 [ALP].
Nitrate/Nitrite is linked to narX and narQ (relation type not given).
narX activates narL by phosphorylation.
narL represses expression of frdA, M9782_21115 [frdB], frdC and frdD.
narL induces expression of M9782_13645 [narG], narH, narJ, narI, fdnG, fdxH and fdnI.
narQ activates narP and narL by phosphorylation.
narP induces expression of fdnG, fdxH and fdnI.
Magnesium cation is linked to phoQ (relation type not given).
phoQ activates phoP by phosphorylation.
phoP induces expression of M9782_02490 [pagC].
Polymyxin B is linked to phoQ (relation type not given).
Potassium cation is linked to envZ (relation type not given).
envZ activates ompR by phosphorylation.
ompR induces expression of M9782_11460 [ompF].
D-Glucose 6-phosphate is linked to uhpC (relation type not given).
L-Fucose is linked to M9782_09395 [fusK] (relation type not given).
M9782_09395 [fusK] activates M9782_09400 [fusR] by phosphorylation.
rstB activates rstA by phosphorylation.
cpxA activates cpxR by phosphorylation.
cpxR induces expression of degP and mzrA.
mzrA activates envZ.
D-Glucose is linked to the complex of rcsC + rcsF (relation type not given).
The complex of rcsC + rcsF activates rcsD by phosphorylation.
rcsD activates rcsB by phosphorylation.
csrA induces expression of barA.
barA activates uvrY by phosphorylation.
Fe3+ is linked to pmrB (relation type not given).
pmrB activates pmrA by phosphorylation.
pmrA induces expression of arnB.
baeS activates baeR by phosphorylation.
baeR induces expression of M9782_17275 [mdtD] and acrD.
baeR represses expression of M9782_17260 [mdtA], M9782_17265 [mdtB] and mdtC.
L-Noradrenaline/L-Adrenaline activates qseC.
qseC activates M9782_02290 [qseB] by phosphorylation.
M9782_02290 [qseB] induces expression of M9782_15475 [fliC] group (M9782_15475 [fliC], M9782_15480 [fliC], M9782_15485 [fliC], M9782_15740 [fliC]), M9782_15395 [fliA], motA, flhD and flhC.
Potassium cation activates kdpD.
kdpD activates kdpE by phosphorylation.
kdpE induces expression of kdpA, kdpB, kdpC and kdpF.
Ubiquinone/Menaquinone/2-Demethylmenaquinone inhibits arcB.
arcB activates arcA by phosphorylation.
glnD activates glnB.
glnB activates glnL.
glnL activates glnG by phosphorylation.
glnG induces expression of glnA.
Nitrogen is linked to glnL (relation type not given).
L-Noradrenaline/L-Adrenaline is linked to qseC (relation type not given).
qseC indirectly activates M9782_17790 [glrK].
M9782_17790 [glrK] activates the complex of glrR + rpoN by phosphorylation.
The complex of cheA + M9782_13755 [aer] group (M9782_13755 [aer], M9782_13760 [aer], M9782_19400 [aer], M9782_04255 [tsr], M9782_08355 [tsr], M9782_12525 [tsr], M9782_15680 [tsr], M9782_19465 [tsr], M9782_19615 [tsr], M9782_02720 [tar], M9782_15720 [trg], M9782_20430 [trg], M9782_20745 [trg], M9782_21645 [mcp], M9782_01485 [mcp], M9782_01490 [mcp], M9782_03110 [mcp], M9782_03115 [mcp], M9782_04590 [mcp], M9782_07595 [mcp], M9782_08635 [mcp], M9782_09445 [mcp], M9782_10820 [mcp], M9782_11525 [mcp], M9782_12880 [mcp], M9782_15215 [mcp], M9782_19575 [mcp], M9782_19620 [mcp], M9782_00105 [mcp]) + cheW activates cheY, M9782_15670 [cheB] and M9782_09795 [cheV] by phosphorylation.
M9782_15670 [cheB] inhibits M9782_13755 [aer] group by demethylation.
cheR activates M9782_13755 [aer] group by methylation.
Citrate is linked to M9782_11290 [dpiB] (relation type not given).
M9782_11290 [dpiB] activates M9782_11285 [dpiA] by phosphorylation.
M9782_11285 [dpiA] induces expression of citC, citD, citE/M9782_00090 [citE], citF, citX and citG.
Fumarate is linked to M9782_01810 [dcuS] (relation type not given).
M9782_01810 [dcuS] activates dcuR by phosphorylation.
dcuR induces expression of M9782_09555 [dcuB].
flgM inhibits M9782_15395 [fliA].

## Genes
phoR (M9782_07625): phosphate regulon sensor histidine kinase PhoR [K07636; EC 2.7.13.3]
phoB (M9782_07620): phosphate response regulator transcription factor PhoB [K07657]
M9782_00200: alkaline phosphatase [K01077; EC 3.1.3.1]
pstS (M9782_02175): phosphate ABC transporter substrate-binding protein PstS [K02040]
M9782_07630: phosphate ABC transporter substrate-binding protein [K02040]
phoQ (M9782_11845): two-component system sensor histidine kinase PhoQ [K07637; EC 2.7.13.3]
phoP (M9782_11850): two-component system response regulator PhoP [K07660]
M9782_02490: Ail/Lom family outer membrane beta-barrel protein [K07804]
envZ (M9782_00040): two-component system sensor histidine kinase EnvZ [K07638; EC 2.7.13.3]
ompR (M9782_00045): two-component system response regulator OmpR [K07659]
M9782_11460: porin [K09476]
cpxA (M9782_01375): envelope stress sensor histidine kinase CpxA [K07640; EC 2.7.13.3]
cpxR (M9782_01370): envelope stress response regulator transcription factor CpxR [K07662]
mzrA (M9782_05185): EnvZ/OmpR regulon moderator MzrA [K25864]
rstB (M9782_13705): two-component system sensor histidine kinase RstB [K07639; EC 2.7.13.3]
rstA (M9782_13700): two-component system response regulator RstA [K07661]
degP (M9782_18050): serine endoprotease DegP [K04771; EC 3.4.21.107]
baeS (M9782_17280): two-component system sensor histidine kinase BaeS [K07642; EC 2.7.13.3]
baeR (M9782_17285): two-component system response regulator BaeR [K07664]
M9782_17260: MdtA/MuxA family multidrug efflux RND transporter periplasmic adaptor subunit [K07799]
M9782_17265: MdtB/MuxB family multidrug efflux RND transporter permease subunit [K07788]
mdtC (M9782_17270): multidrug efflux RND transporter permease subunit MdtC [K07789]
M9782_17275: MFS transporter [K18326]
acrD (M9782_00235): multidrug efflux RND transporter permease AcrD [K18324]
pmrB (M9782_21510): two-component system sensor histidine kinase PmrB [K07643; EC 2.7.13.3]
pmrA (M9782_21505): two-component system response regulator PmrA [K07771]
arnB (M9782_17075): UDP-4-amino-4-deoxy-L-arabinose aminotransferase [K07806; EC 2.6.1.87]
M9782_08910: copper-binding protein [K07810]
M9782_08900: efflux RND transporter periplasmic adaptor subunit [K07798]
M9782_08895: efflux RND transporter permease subunit [K07787]
qseC (M9782_02285): two-component system sensor histidine kinase QseC [K07645; EC 2.7.13.3]
M9782_02290: response regulator [K07666]
flhD (M9782_15710): flagellar transcriptional regulator FlhD [K02403]
flhC (M9782_15705): flagellar transcriptional regulator FlhC [K02402]
M9782_15475: flagellin FliC [K02406]
M9782_15480: flagellin FliC [K02406]
M9782_15485: flagellin FliC [K02406]
M9782_15740: flagellin [K02406]
M9782_15395: RNA polymerase sigma factor FliA [K02405]
motA (M9782_15700): flagellar motor stator protein MotA [K02556]
kdpD (M9782_08670): two-component system sensor histidine kinase KdpD [K07646; EC 2.7.13.3]
kdpE (M9782_08665): two-component system response regulator KdpE [K07667]
kdpA (M9782_08685): potassium-transporting ATPase subunit KdpA [K01546]
kdpB (M9782_08680): potassium-transporting ATPase subunit KdpB [K01547; EC 7.2.2.6]
kdpC (M9782_08675): potassium-transporting ATPase subunit KdpC [K01548]
kdpF (M9782_08690): K(+)-transporting ATPase subunit F [K01545]
arcB (M9782_03850): aerobic respiration two-component sensor histidine kinase ArcB [K07648; EC 2.7.13.3]
arcA (M9782_20705): two-component system response regulator ArcA [K07773]
dnaA (M9782_02025): chromosomal replication initiator protein DnaA [K02313]
M9782_17000: AMP-binding protein [K03367; EC 6.1.1.13]
M9782_17005: membrane-bound O-acyltransferase [K03739]
M9782_16995: acyl carrier protein [K14188; EC 6.1.1.13]
M9782_17010: D-alanyl-lipoteichoic acid biosynthesis protein DltD [K03740]
M9782_09800: TonB-dependent siderophore receptor [K19611]
M9782_20140: TonB-dependent siderophore receptor [K19611]
M9782_11290: sensor histidine kinase [K07700; EC 2.7.13.3]
M9782_11285: response regulator [K07702]
citC (M9782_11305): [citrate (pro-3S)-lyase] ligase [K01910; EC 6.2.1.22]
citD (M9782_11310): citrate lyase acyl carrier protein [K01646]
M9782_00090: CoA ester lyase [K01644; EC 4.1.3.34]
citE (M9782_11315): citrate (pro-3S)-lyase subunit beta [K01644; EC 4.1.3.34]
citF (M9782_11320): citrate lyase subunit alpha [K01643; EC 2.8.3.10]
citX (M9782_11325): citrate lyase holo-[acyl-carrier protein] synthase [K05964; EC 2.7.7.61]
citG (M9782_11330): triphosphoribosyl-dephospho-CoA synthase CitG [K05966; EC 2.4.2.52]
M9782_01810: sensor histidine kinase [K07701; EC 2.7.13.3]
dcuR (M9782_01805): two-component system response regulator DcuR [K07703]
M9782_09555: anaerobic C4-dicarboxylate transporter [K07792]
M9782_10085: NAD-dependent malic enzyme [K00027; EC 1.1.1.38]
M9782_01795: 2-hydroxycarboxylate transporter family protein [K11616]
narX (M9782_13655): nitrate/nitrite two-component system sensor histidine kinase NarX [K07673; EC 2.7.13.3]
narL (M9782_13660): two-component system response regulator NarL [K07684]
narQ (M9782_14625): nitrate/nitrite two-component system sensor histidine kinase NarQ [K07674; EC 2.7.13.3]
narP (M9782_14620): nitrate/nitrite response regulator protein NarP [K07685]
M9782_13645: nitrate reductase subunit alpha [K00370; EC 1.7.5.1, 1.7.99.-]
narH (M9782_13640): nitrate reductase subunit beta [K00371; EC 1.7.5.1, 1.7.99.-]
narI (M9782_13630): respiratory nitrate reductase subunit gamma [K00374; EC 1.7.5.1, 1.7.99.-]
narJ (M9782_13635): nitrate reductase molybdenum cofactor assembly chaperone [K00373]
fdnG (M9782_09030): formate dehydrogenase-N subunit alpha [K08348; EC 1.17.5.3]
fdxH (M9782_09025): formate dehydrogenase subunit beta [K08349]
fdnI (M9782_09020): formate dehydrogenase-N subunit gamma [K08350]
frdA (M9782_21110): fumarate reductase (quinol) flavoprotein subunit [K00244; EC 1.3.5.1]
M9782_21115: succinate dehydrogenase/fumarate reductase iron-sulfur subunit [K00245; EC 1.3.5.1]
frdC (M9782_21120): fumarate reductase subunit FrdC [K00246]
frdD (M9782_21125): fumarate reductase subunit FrdD [K00247]
uhpC (M9782_09390): MFS transporter family glucose-6-phosphate receptor UhpC [K07783]
M9782_09395: MASE1 domain-containing protein [K20263; EC 2.7.13.3]
M9782_09400: response regulator transcription factor [K20264]
rcsF (M9782_19125): Rcs stress response system protein RcsF [K06080]
rcsC (M9782_08090): two-component system sensor histidine kinase RcsC [K07677; EC 2.7.13.3]
rcsD (M9782_08100): phosphotransferase RcsD [K07676; EC 2.7.13.3]
rcsB (M9782_08095): transcriptional regulator RcsB [K07687]
barA (M9782_19345): two-component sensor histidine kinase BarA [K07678; EC 2.7.13.3]
uvrY (M9782_15835): UvrY/SirA/GacA family response regulator transcription factor [K07689]
csrA (M9782_18430): carbon storage regulator CsrA [K03563]
M9782_16695: spore coat U domain-containing protein [K27078]
M9782_16700: spore coat U domain-containing protein [K27078]
M9782_16715: spore coat U domain-containing protein [K27078]
M9782_16705: molecular chaperone [K07346]
M9782_16710: fimbrial biogenesis outer membrane usher protein [K07347]
M9782_05965: Flp family type IVb pilin [K02651]
cpaB (M9782_05975): Flp pilus assembly protein CpaB [K02279]
M9782_05980: type II and III secretion system protein family protein [K02280]
M9782_05990: hypothetical protein [K02282]
M9782_05995: CpaF family protein [K02283; EC 7.4.2.8]
M9782_06000: type II secretion system F family protein [K12510]
M9782_06005: type II secretion system F family protein [K12511]
glnD (M9782_07275): bifunctional uridylyltransferase/uridylyl-removing protein GlnD [K00990; EC 2.7.7.59]
glnB (M9782_17775): nitrogen regulatory protein P-II [K04751]
glnL (M9782_02410): nitrogen regulation protein NR(II) [K07708; EC 2.7.13.3]
glnG (M9782_02405): nitrogen regulation protein NR(I) [K07712]
glnA (M9782_02415): glutamate--ammonia ligase [K01915; EC 6.3.1.2]
atoD (M9782_08370): acetate CoA-transferase subunit alpha [K01034; EC 2.8.3.8, 2.8.3.9]
M9782_08365: 3-oxoacid CoA-transferase subunit B [K01035; EC 2.8.3.8, 2.8.3.9]
M9782_08360: acetyl-CoA C-acetyltransferase [K00626; EC 2.3.1.9]
M9782_01625: dicarboxylate/amino acid:cation symporter [K11103]
rpoN (M9782_03715): RNA polymerase factor sigma-54 [K03092]
M9782_17790: HAMP domain-containing histidine kinase [K07711; EC 2.7.13.3]
glrR (M9782_17780): two-component system response regulator GlrR [K07715]
cheR (M9782_15675): protein-glutamate O-methyltransferase CheR [K00575; EC 2.1.1.80]
M9782_21645: methyl-accepting chemotaxis protein [K03406]
M9782_01485: methyl-accepting chemotaxis protein [K03406]
M9782_01490: methyl-accepting chemotaxis protein [K03406]
M9782_03110: methyl-accepting chemotaxis protein [K03406]
M9782_03115: methyl-accepting chemotaxis protein [K03406]
M9782_04590: methyl-accepting chemotaxis protein [K03406]
M9782_07595: methyl-accepting chemotaxis protein [K03406]
M9782_08635: methyl-accepting chemotaxis protein [K03406]
M9782_09445: methyl-accepting chemotaxis protein [K03406]
M9782_10820: methyl-accepting chemotaxis protein [K03406]
M9782_11525: methyl-accepting chemotaxis protein [K03406]
M9782_12880: methyl-accepting chemotaxis protein [K03406]
M9782_15215: methyl-accepting chemotaxis protein [K03406]
M9782_19575: Cache 3/Cache 2 fusion domain-containing protein [K03406]
M9782_19620: diguanylate cyclase [K03406]
M9782_00105: methyl-accepting chemotaxis protein [K03406]
M9782_04255: methyl-accepting chemotaxis protein [K05874]
M9782_08355: methyl-accepting chemotaxis protein [K05874]
M9782_12525: Tar ligand binding domain-containing protein [K05874]
M9782_15680: methyl-accepting chemotaxis protein [K05874]
M9782_19465: methyl-accepting chemotaxis protein [K05874]
M9782_19615: methyl-accepting chemotaxis protein [K05874]
M9782_02720: methyl-accepting chemotaxis protein [K05875]
M9782_15720: methyl-accepting chemotaxis protein [K05876]
M9782_20430: methyl-accepting chemotaxis protein [K05876]
M9782_20745: methyl-accepting chemotaxis protein [K05876]
M9782_13755: methyl-accepting chemotaxis protein [K03776]
M9782_13760: methyl-accepting chemotaxis protein [K03776]
M9782_19400: methyl-accepting chemotaxis protein [K03776]
cheW (M9782_15685): chemotaxis protein CheW [K03408]
cheA (M9782_15690): chemotaxis protein CheA [K03407; EC 2.7.13.3]
cheY (M9782_15665): chemotaxis response regulator CheY [K03413]
M9782_15670: chemotaxis response regulator protein-glutamate methylesterase [K03412; EC 3.1.1.61, 3.5.1.44]
M9782_09795: chemotaxis protein [K03415]
M9782_08510: amino acid ABC transporter ATP-binding protein [K10004; EC 7.4.2.1]
gltK (M9782_08515): glutamate/aspartate ABC transporter permease GltK [K10002]
M9782_08520: amino acid ABC transporter permease [K10003]
M9782_08525: amino acid ABC transporter substrate-binding protein [K10001]
crp (M9782_21590): cAMP-activated global transcriptional regulator CRP [K10914]
cydA (M9782_08795): cytochrome ubiquinol oxidase subunit I [K00425; EC 7.1.1.7]
cydA (M9782_16325): cytochrome ubiquinol oxidase subunit I [K00425; EC 7.1.1.7]
cydB (M9782_08800): cytochrome d ubiquinol oxidase subunit II [K00426; EC 7.1.1.7]
cydB (M9782_16330): cytochrome d ubiquinol oxidase subunit II [K00426; EC 7.1.1.7]
cydX (M9782_08805): cytochrome bd-I oxidase subunit CydX [K00424; EC 7.1.1.7]
cydX (M9782_16335): cytochrome bd-I oxidase subunit CydX [K00424; EC 7.1.1.7]
tolC (M9782_03950): outer membrane channel protein TolC [K12340]
M9782_20965: TolC family protein [K12340]
M9782_09085: polysaccharide export protein [K01991]
M9782_09090: protein tyrosine phosphatase [K25307; EC 3.1.3.48]
wzc (M9782_09095): tyrosine-protein kinase Wzc [K16692; EC 2.7.10.3]
wecB (M9782_00765): UDP-N-acetylglucosamine 2-epimerase (non-hydrolyzing) [K01791; EC 5.1.3.14]
wecC (M9782_00760): UDP-N-acetyl-D-mannosamine dehydrogenase [K02472; EC 1.1.1.336]
M9782_02765: putative acyl-CoA thioester hydrolase [K01051; EC 3.1.1.11]
M9782_17770: pectinesterase family protein [K01051; EC 3.1.1.11]
M9782_14230: cellulase family glycosylhydrolase [K01179; EC 3.2.1.4]
M9782_02545: sigma-70 family RNA polymerase sigma factor [K23514]
M9782_07480: sigma-70 family RNA polymerase sigma factor [K23514]
M9782_08320: sigma-70 family RNA polymerase sigma factor [K23514]
M9782_05630: sigma-70 family RNA polymerase sigma factor [K23514]
M9782_06090: sigma-70 family RNA polymerase sigma factor [K23514]
M9782_02550: FecR domain-containing protein [K07165]
M9782_05625: FecR domain-containing protein [K07165]
fecR (M9782_07475): fec operon regulator FecR [K07165]
M9782_08315: FecR family protein [K07165]
M9782_09585: FecR family protein [K07165]
M9782_06095: DUF4880 domain-containing protein [K07165]
flgM (M9782_15635): anti-sigma-28 factor FlgM [K02398]
